A KEGG organism pathway
Organism: Beijerinckiaceae bacterium RH AL1 (Prokaryotes > Bacteria > Alphaproteobacteria > unclassified Beijerinckiaceae)
Genes are placed on KEGG's reference pathway by orthology. The organism may not use every step.

Reactions
L-Tyrosine <=> 3-(4-Hydroxyphenyl)pyruvate. L-Tyrosine + 2-Oxoglutarate <=> 3-(4-Hydroxyphenyl)pyruvate + L-Glutamate (R00734, EC 2.6.1.1, 2.6.1.9). Catalysed by aspartate aminotransferase: aatA (RHAL1_00767); histidinol-phosphate aminotransferase: hisC (RHAL1_00441).
L-Tyrosine => 3,4-Dihydroxy-L-phenylalanine. Oxygen + 2 L-Tyrosine <=> 2 3,4-Dihydroxy-L-phenylalanine (R00031, EC 1.10.3.1). Catalysed by polyphenol oxidase: RHAL1_02925.
3,4-Dihydroxy-L-phenylalanine => Dopaquinone. Oxygen + 2 3,4-Dihydroxy-L-phenylalanine <=> 2 Dopaquinone + 2 H2O (R00045, EC 1.10.3.1). Catalysed by polyphenol oxidase: RHAL1_02925.
Tyramine => 4-Hydroxyphenylacetaldehyde. Tyramine + H2O + Oxygen <=> 4-Hydroxyphenylacetaldehyde + Ammonia + Hydrogen peroxide (R02382, EC 1.4.3.4). Catalysed by monoamine oxidase: RHAL1_03889.
3-Fumarylpyruvate => Pyruvate + Fumarate. 3-Fumarylpyruvate + H2O <=> Fumarate + Pyruvate (R01085, EC 3.7.1.20). Catalysed by fumarylpyruvate hydrolase: RHAL1_01598.
4-Hydroxyphenylacetaldehyde => 4-Hydroxyphenylethanol. 4-Hydroxyphenylethanol + NAD+ <=> 4-Hydroxyphenylacetaldehyde + NADH + H+ (R04304, EC 1.1.1.90). Catalysed by aryl-alcohol dehydrogenase: RHAL1_02021.
L-Tyrosine => Dopaquinone. 3,4-Dihydroxy-L-phenylalanine + L-Tyrosine + Oxygen <=> Dopaquinone + 3,4-Dihydroxy-L-phenylalanine + H2O (R02078, EC 1.10.3.1). Catalysed by polyphenol oxidase: RHAL1_02925.
Succinate semialdehyde => Succinate. Succinate semialdehyde + NAD+ + H2O <=> Succinate + NADH + H+ (R00713, EC 1.2.1.16). Catalysed by succinate-semialdehyde dehydrogenase / glutarate-semialdehyde dehydrogenase: araE (RHAL1_02558).
Succinate semialdehyde => Succinate. Succinate semialdehyde + NADP+ + H2O <=> Succinate + NADPH + H+ (R00714, EC 1.2.1.16, 1.2.1.79). Catalysed by succinate-semialdehyde dehydrogenase / glutarate-semialdehyde dehydrogenase: araE.
Dopamine => 3,4-Dihydroxyphenylacetaldehyde. Dopamine + H2O + Oxygen <=> 3,4-Dihydroxyphenylacetaldehyde + Ammonia + Hydrogen peroxide (R04300, EC 1.4.3.4). Catalysed by monoamine oxidase: RHAL1_03889.
3-Methoxytyramine => 3-Methoxy-4-hydroxyphenylacetaldehyde. 3-Methoxytyramine + H2O + Oxygen <=> 3-Methoxy-4-hydroxyphenylacetaldehyde + Hydrogen peroxide + Ammonia (R04890, EC 1.4.3.4). Catalysed by monoamine oxidase: RHAL1_03889.
L-Noradrenaline => 3,4-Dihydroxymandelaldehyde. L-Noradrenaline + H2O + Oxygen <=> 3,4-Dihydroxymandelaldehyde + Ammonia + Hydrogen peroxide (R02532, EC 1.4.3.4). Catalysed by monoamine oxidase: RHAL1_03889.
L-Normetanephrine => 3-Methoxy-4-hydroxyphenylglycolaldehyde. L-Normetanephrine + H2O + Oxygen <=> 3-Methoxy-4-hydroxyphenylglycolaldehyde + Ammonia + Hydrogen peroxide (R04893, EC 1.4.3.4). Catalysed by monoamine oxidase: RHAL1_03889.
L-Adrenaline => 3,4-Dihydroxymandelaldehyde. L-Adrenaline + H2O + Oxygen <=> 3,4-Dihydroxymandelaldehyde + Methylamine + Hydrogen peroxide (R02919, EC 1.4.3.4). Catalysed by monoamine oxidase: RHAL1_03889.
L-Metanephrine => 3-Methoxy-4-hydroxyphenylglycolaldehyde. L-Metanephrine + H2O + Oxygen <=> 3-Methoxy-4-hydroxyphenylglycolaldehyde + Hydrogen peroxide + Methylamine (R04894, EC 1.4.3.4). Catalysed by monoamine oxidase: RHAL1_03889.
3,4-Dihydroxyphenylethyleneglycol <=> 3,4-Dihydroxymandelaldehyde. 3,4-Dihydroxyphenylethyleneglycol + NAD+ <=> 3,4-Dihydroxymandelaldehyde + NADH + H+ (R04880, EC 1.1.1.1). Catalysed by S-(hydroxymethyl)glutathione dehydrogenase / alcohol dehydrogenase: frmA (RHAL1_03653).

This pathway is Tyrosine metabolism - Beijerinckiaceae bacterium RH AL1.
KEGG pathway bbar00350
Class: Metabolism > Amino acid metabolism
